Organism: Tripterygium wilfordii
Source: MapMan bin assignment (PLAZA 5.0)

Genes assigned to this bin (2):
- TWI14G0368
- TWI39G0039

MapMan bin: Cell cycle organisation > mitosis and meiosis > meiotic recombination > meiotic crossover > FANCM-MHF DNA remodeling complex > component MHF1
Identifier: 13.3.5.5.4.2
Parent bin: Cell cycle organisation > mitosis and meiosis > meiotic recombination > meiotic crossover > FANCM-MHF DNA remodeling complex
